Organism: Lactobacillus apis. Proteins placed by automatic annotation (unreviewed entries).

Sub-pathway: (S)-tetrahydrodipicolinate from L-aspartate
Step 1 of 4: aspartate kinase (EC 2.7.2.4). Genes: JF72_13710 (A0A0F4LR57)
  L-aspartate + ATP = 4-phospho-L-aspartate + ADP [RHEA:23776]
Step 2 of 4: aspartate-semialdehyde dehydrogenase (EC 1.2.1.11). Genes: asd (JF72_13640, A0A0F4LP63)
  L-aspartate 4-semialdehyde + phosphate + NADP(+) = 4-phospho-L-aspartate + NADPH + H(+) [RHEA:24284]
Step 3 of 4: 4-hydroxy-tetrahydrodipicolinate synthase (EC 4.3.3.7). Genes: dapA (JF72_13670, A0A0F4LMJ1)
  L-aspartate 4-semialdehyde + pyruvate = (2S,4S)-4-hydroxy-2,3,4,5-tetrahydrodipicolinate + H2O + H(+) [RHEA:34171]
Step 4 of 4: 4-hydroxy-tetrahydrodipicolinate reductase (EC 1.17.1.8). Genes: dapB (JF72_13660, A0A0F4LR51)
  (S)-2,3,4,5-tetrahydrodipicolinate + NAD(+) + H2O = (2S,4S)-4-hydroxy-2,3,4,5-tetrahydrodipicolinate + NADH + H(+) [RHEA:35323]
  (S)-2,3,4,5-tetrahydrodipicolinate + NADP(+) + H2O = (2S,4S)-4-hydroxy-2,3,4,5-tetrahydrodipicolinate + NADPH + H(+) [RHEA:35331]

Sub-pathway: LL-2,6-diaminopimelate from (S)-tetrahydrodipicolinate (acetylase route)
Step 1 of 3: tetrahydrodipicolinate N-acetyltransferase (EC 2.3.1.89). Genes: dapD (JF72_13690, A0A0F4LP68)
  (S)-2,3,4,5-tetrahydrodipicolinate + acetyl-CoA + H2O = L-2-acetamido-6-oxoheptanedioate + CoA [RHEA:13085]
Step 3 of 3: N-acetyldiaminopimelate deacetylase (EC 3.5.1.47). Genes: JF72_13680 (A0A0F4LP37)
  N-acetyl-(2S,6S)-2,6-diaminopimelate + H2O = (2S,6S)-2,6-diaminopimelate + acetate [RHEA:20405]

Sub-pathway: LL-2,6-diaminopimelate from (S)-tetrahydrodipicolinate (succinylase route)
Step 3 of 3: succinyl-diaminopimelate desuccinylase (EC 3.5.1.18). Genes: JF72_12490 (A0A0F4LPQ3)
  N-succinyl-(2S,6S)-2,6-diaminopimelate + H2O = (2S,6S)-2,6-diaminopimelate + succinate [RHEA:22608]

Sub-pathway: DL-2,6-diaminopimelate from LL-2,6-diaminopimelate
Step 1 of 1: diaminopimelate epimerase (EC 5.1.1.7). Genes: dapF (JF72_13720, A0A0F4LMJ6)
  (2S,6S)-2,6-diaminopimelate = meso-2,6-diaminopimelate [RHEA:15393]

Sub-pathway: L-lysine from DL-2,6-diaminopimelate
Step 1 of 1: diaminopimelate decarboxylase (EC 4.1.1.20). Genes: lysA (JF72_13700, A0A0F4LNA0)
  meso-2,6-diaminopimelate + H(+) = L-lysine + CO2 [RHEA:15101]

Pathway: L-lysine biosynthesis via DAP pathway (amino-acid biosynthesis) in Lactobacillus apis.
